One subsystem of EMBL GEMs Chlorobium luteolum DSM 273, a genome-scale metabolic model of Chlorobium luteolum DSM 273: 6 reactions and 3 genes.
The model file names no subsystems; reactions are grouped by the subsystem or pathway that their identifiers have in BiGG, VMH, KEGG or MetaCyc, so a group may be only a fragment of its pathway.

1. Lysine oxygenase, EC 1.13.12.2
   L-Lysine + O2 -> CO2 + H+ + H2O + 5-Aminopentanamide  (cytosol)

2. APENTAMAH, EC 3.5.1.30
   H2O + 5-Aminopentanamide -> 5-Aminopentanoate + Ammonia  (cytosol)

3. 5-aminopentanoate:2-oxoglutarate aminotransferase, EC 2.6.1.48
   2-Oxoglutarate + 5-Aminopentanoate <-> L-Glutamate + 5-Oxopentanoate  (cytosol)

4. Glutarate-semialdehyde:NAD+ oxidoreductase, EC 1.2.1.20
   H2O + Nicotinamide adenine dinucleotide + 5-Oxopentanoate -> 2 H+ + Nicotinamide adenine dinucleotide - reduced + Glutarate  (cytosol)
   Genes: WP_011357007.1 or WP_011357115.1

5. Glutaryl-CoA synthetase, EC 6.2.1.6
   ATP + Coenzyme A + Glutarate -> ADP + Phosphate + Glutaryl-CoA  (cytosol)
   Genes: WP_011358474.1

6. Glutaryl-CoA dehydrogenase (citosol), EC 1.3.99.7
   Flavin adenine dinucleotide oxidized + H+ + Glutaryl-CoA -> Crotonoyl-CoA + CO2 + Flavin adenine dinucleotide reduced  (cytosol)

Genes: WP_011358474.1, WP_011357007.1, WP_011357115.1

Subsystem: Lysine metabolism